L-proline biosynthesis in Bacteroides coprosuis DSM 18011

Class: Amino-acid biosynthesis. Proteins placed by automatic annotation (unreviewed entries).

Sub-pathway: L-glutamate 5-semialdehyde from L-glutamate
Step 1 of 2: glutamate 5-kinase (EC 2.7.2.11). Genes: proB (Bcop_2331, F3ZV30)
  L-glutamate + ATP = L-glutamyl 5-phosphate + ADP [RHEA:14877]
Step 2 of 2: glutamate-5-semialdehyde dehydrogenase (EC 1.2.1.41). Genes: proA (Bcop_2332, F3ZV31)
  L-glutamate 5-semialdehyde + phosphate + NADP(+) = L-glutamyl 5-phosphate + NADPH + H(+) [RHEA:19541]

Sub-pathway: L-proline from L-glutamate 5-semialdehyde
Step 1 of 1: pyrroline-5-carboxylate reductase (EC 1.5.1.2). Genes: proC (Bcop_0608, F3ZS89)
  L-proline + NAD(+) = (S)-1-pyrroline-5-carboxylate + NADH + 2 H(+) [RHEA:14105]
  L-proline + NADP(+) = (S)-1-pyrroline-5-carboxylate + NADPH + 2 H(+) [RHEA:14109]
